Organism: Geoalkalibacter subterraneus. Proteins placed by automatic annotation (unreviewed entries).

Member: tRNA (guanine(46)-N(7))-methyltransferase (EC 2.1.1.33). Genes: trmB (GSUB_03235, A0A0B5FEN7)
  guanosine(46) in tRNA + S-adenosyl-L-methionine = N(7)-methylguanosine(46) in tRNA + S-adenosyl-L-homocysteine [RHEA:42708]

Pathway: N(7)-methylguanine-tRNA biosynthesis (trna modification) in Geoalkalibacter subterraneus.
